Organism: Mesorhizobium hawassense. Proteins placed by automatic annotation (unreviewed entries).

Sub-pathway: cob(II)yrinate a,c-diamide from precorrin-2 (aerobic route)
Step 9 of 10: hydrogenobyrinic acid a,c-diamide synthase (glutamine-hydrolyzing) (EC 6.3.5.9). Genes: cobB (DPM33_24570, A0A330HHM3)
  hydrogenobyrinate + 2 L-glutamine + 2 ATP + 2 H2O = hydrogenobyrinate a,c-diamide + 2 L-glutamate + 2 ADP + 2 phosphate + 2 H(+) [RHEA:12544]

Sub-pathway: adenosylcobalamin from cob(II)yrinate a,c-diamide
Step 2 of 7: corrinoid adenosyltransferase (EC 2.5.1.17). Genes: cobO (DPM33_20370, A0A330HKR6), DPM33_27880 (A0A330HPM9)
  2 cob(II)alamin + reduced [electron-transfer flavoprotein] + 2 ATP = 2 adenosylcob(III)alamin + 2 triphosphate + oxidized [electron-transfer flavoprotein] + 3 H(+) [RHEA:28671]
  2 cob(II)yrinate a,c diamide + reduced [electron-transfer flavoprotein] + 2 ATP = 2 adenosylcob(III)yrinate a,c-diamide + 2 triphosphate + oxidized [electron-transfer flavoprotein] + 3 H(+) [RHEA:11528]
Step 5 of 7: adenosylcobinamide-phosphate guanylyltransferase (EC 2.7.7.62); adenosylcobinamide kinase (EC 2.7.1.156). Genes: DPM33_20375 (A0A330HX68)
  adenosylcob(III)inamide phosphate + GTP + H(+) = adenosylcob(III)inamide-GDP + diphosphate [RHEA:22712]
  adenosylcob(III)inamide + GTP = adenosylcob(III)inamide phosphate + GDP + H(+) [RHEA:15765]
  adenosylcob(III)inamide + ATP = adenosylcob(III)inamide phosphate + ADP + H(+) [RHEA:15769]
Step 7 of 7: adenosylcobinamide-GDP ribazoletransferase (EC 2.7.8.26). Genes: cobS (DPM33_24565, A0A330HIN2)
  alpha-ribazole + adenosylcob(III)inamide-GDP = adenosylcob(III)alamin + GMP + H(+) [RHEA:16049]
  alpha-ribazole 5'-phosphate + adenosylcob(III)inamide-GDP = adenosylcob(III)alamin 5'-phosphate + GMP + H(+) [RHEA:23560]

Not placed at a step:
Member: threonine-phosphate decarboxylase (EC 4.1.1.81). Genes: DPM33_20360 (A0A330HR79)
  O-phospho-L-threonine + H(+) = (R)-1-aminopropan-2-yl phosphate + CO2 [RHEA:11492]
Other members. Genes: DPM33_24600 (A0A330HHT3), DPM33_24595 (A0A330HIV2), DPM33_24610 (A0A330HJ45), DPM33_24590 (A0A330HJQ4), cobQ (DPM33_19930, A0A330HKI0), cobM (DPM33_24580, A0A330HKP1), DPM33_24605 (A0A330HL27), cobD (DPM33_20365, A0A330HLJ9)

Pathway: adenosylcobalamin biosynthesis (cofactor biosynthesis) in Mesorhizobium hawassense.
